Pyridoxal 5'-phosphate biosynthesis in Paraplanobispora siamensis

Class: Cofactor biosynthesis. Proteins placed by automatic annotation (unreviewed entries).

Member: pyridoxal 5'-phosphate synthase (glutamine hydrolyzing) (EC 4.3.3.6). Genes: pdxS (Psi01_49900, A0A8J3SL23)
  aldehydo-D-ribose 5-phosphate + D-glyceraldehyde 3-phosphate + L-glutamine = pyridoxal 5'-phosphate + L-glutamate + phosphate + 3 H2O + H(+) [RHEA:31507]
Member: pyridoxal 5'-phosphate synthase (glutamine hydrolyzing) (EC 4.3.3.6); glutaminase (EC 3.5.1.2). Genes: pdxT (Psi01_49940, A0A8J3SJD6)
  aldehydo-D-ribose 5-phosphate + D-glyceraldehyde 3-phosphate + L-glutamine = pyridoxal 5'-phosphate + L-glutamate + phosphate + 3 H2O + H(+) [RHEA:31507]
  L-glutamine + H2O = L-glutamate + NH4(+) [RHEA:15889]
